EMBL GEMs Desulforegula conservatrix Mb1Pa: Histidine metabolism
Organism: Desulforegula conservatrix Mb1Pa
9 reactions and 13 genes.
The model file names no subsystems; reactions are grouped by the subsystem or pathway that their identifiers have in BiGG, VMH, KEGG or MetaCyc, so a group may be only a fragment of its pathway.

reaction | equation | compartment | EC | gene rule | PMID
HISTP: Histidinol-phosphatase | H2O + L-Histidinol phosphate → L-Histidinol + Phosphate | cytosol | 3.1.3.15 | WP_027360322.1 or WP_027360590.1 or WP_084156339.1 | -
HISTD: Histidinol dehydrogenase | H2O + L-Histidinol + 2 NAD+ → 3 H+ + L-Histidine + 2 NADH | cytosol | 1.1.1.23 | WP_027357783.1 | -
PRPPS: Phosphoribosylpyrophosphate synthetase | ATP + Alpha-D-Ribose 5-phosphate ⇌ AMP + H+ + 5-Phospho-alpha-D-ribose 1-diphosphate | cytosol | 2.7.6.1 | WP_027358217.1 | -
ATPPRT: ATP phosphoribosyltransferase | ATP + 5-Phospho-alpha-D-ribose 1-diphosphate → Diphosphate + 1-(5-Phosphoribosyl)-ATP | cytosol | 2.4.2.17 | WP_027358494.1 or WP_027358912.1 | -
PRATPP: Phosphoribosyl-ATP pyrophosphatase | H2O + 1-(5-Phosphoribosyl)-ATP → H+ + Diphosphate + 1-(5-Phosphoribosyl)-AMP | cytosol | 3.6.1.31 | WP_027358493.1 or WP_027358911.1 | -
PRAMPC: Phosphoribosyl-AMP cyclohydrolase | H2O + 1-(5-Phosphoribosyl)-AMP → 1-(5-Phosphoribosyl)-5-[(5-phosphoribosylamino)methylideneamino]imidazole-4-carboxamide | cytosol | 3.5.4.19 | WP_027358911.1 | -
PRMICI: 1-(5-phosphoribosyl)-5-[(5-phosphoribosylamino)methylideneamino)imidazole-4-carboxamide isomerase | 1-(5-Phosphoribosyl)-5-[(5-phosphoribosylamino)methylideneamino]imidazole-4-carboxamide ⇌ 5-[(5-phospho-1-deoxyribulos-1-ylamino)methylideneamino]-1-(5-phosphoribosyl)imidazole-4-carboxamide | cytosol | 5.3.1.16 | WP_027359479.1 | -
IG3PS: Imidazole-glycerol-3-phosphate synthase | L-Glutamine + 5-[(5-phospho-1-deoxyribulos-1-ylamino)methylideneamino]-1-(5-phosphoribosyl)imidazole-4-carboxamide → 5-Amino-1-(5-Phospho-D-ribosyl)imidazole-4-carboxamide + D-erythro-1-(Imidazol-4-yl)glycerol 3-phosphate + L-Glutamate + H+ | cytosol | 4.1.3.- | WP_027358725.1 or (WP_027358725.1 and WP_027358726.1) | -
IGPDH: Imidazoleglycerol-phosphate dehydratase | D-erythro-1-(Imidazol-4-yl)glycerol 3-phosphate → H2O + 3-(Imidazol-4-yl)-2-oxopropyl phosphate | cytosol | 4.2.1.19 | WP_027359478.1 | -